MapMan bin: External stimuli response > symbiont > solute transport > phosphate transporter (PT4)
Species: Eragrostis curvula
Database: MapMan bin assignment (PLAZA 5.0)
Identifier: 26.10.4.2
Parent bin: External stimuli response > symbiont > solute transport

Genes assigned to this bin (2):
- EJB05_17585
- EJB05_17600
